UMP biosynthesis via de novo pathway in Cellulomonas gelida

Class: Pyrimidine metabolism. Proteins placed by automatic annotation (unreviewed entries).

Sub-pathway: (S)-dihydroorotate from bicarbonate
Step 1 of 3: carbamoyl-phosphate synthase (glutamine-hydrolyzing) (EC 6.3.5.5); glutaminase (EC 3.5.1.2). Genes: carA (CGE01nite_01220, A0A4Y3KEM0)
  hydrogencarbonate + L-glutamine + 2 ATP + H2O = carbamoyl phosphate + L-glutamate + 2 ADP + phosphate + 2 H(+) [RHEA:18633]
  L-glutamine + H2O = L-glutamate + NH4(+) [RHEA:15889]
Step 1 of 3: carbamoyl-phosphate synthase (glutamine-hydrolyzing) (EC 6.3.5.5); carbamoyl-phosphate synthase (ammonia) (EC 6.3.4.16). Genes: carB (CGE01nite_01210, A0A4Y3KIT1)
  hydrogencarbonate + L-glutamine + 2 ATP + H2O = carbamoyl phosphate + L-glutamate + 2 ADP + phosphate + 2 H(+) [RHEA:18633]
  hydrogencarbonate + NH4(+) + 2 ATP = carbamoyl phosphate + 2 ADP + phosphate + 2 H(+) [RHEA:18029]
Step 2 of 3: aspartate carbamoyltransferase (EC 2.1.3.2). Genes: pyrB (CGE01nite_01250, A0A4Y3KHN5)
  carbamoyl phosphate + L-aspartate = N-carbamoyl-L-aspartate + phosphate + H(+) [RHEA:20013]
Step 3 of 3: dihydroorotase (EC 3.5.2.3). Genes: pyrC (CGE01nite_01240, A0A4Y3KG86)
  (S)-dihydroorotate + H2O = N-carbamoyl-L-aspartate + H(+) [RHEA:24296]

Sub-pathway: orotate from (S)-dihydroorotate (quinone route)
Step 1 of 1: dihydroorotate dehydrogenase (quinone) (EC 1.3.5.2). Genes: pyrD (CGE01nite_16800, A0A4Y3KJ46)
  (S)-dihydroorotate + a quinone = orotate + a quinol [RHEA:30187]

Sub-pathway: UMP from orotate
Step 1 of 2: orotate phosphoribosyltransferase (EC 2.4.2.10). Genes: pyrE (CGE01nite_16160, A0A4Y3KMJ9)
  orotidine 5'-phosphate + diphosphate = orotate + 5-phospho-alpha-D-ribose 1-diphosphate [RHEA:10380]
Step 2 of 2: orotidine-5'-phosphate decarboxylase (EC 4.1.1.23). Genes: pyrF (CGE01nite_01200, A0A4Y3KER2)
  orotidine 5'-phosphate + H(+) = UMP + CO2 [RHEA:11596]
